AGORA2 Actinomyces israelii DSM 43320: Glycerophospholipid metabolism
Organism: Actinomyces israelii DSM 43320
130 reactions and 23 genes.

1. 1-tetradecanoyl-sn-glycerol 3-phosphate O-acyltransferase (n-C12:0) (AGPAT120), EC 2.3.1.51
   1-acyl-sn-glycerol 3-phosphate(2-) + Dodecanoyl-ACP (n-C12:0ACP) => acyl carrier protein + 1,2-didodecanoyl-sn-glycerol 3-phosphate  (cytosol)
   Genes: O145_RS00460 or O145_RS01065

2. 2-methylbutanoyl-CoA[acyl-carrier-protein] transferase (2MBCOATA), EC 2.3.1.180
   2-methylbutanoyl-CoA(4-) + acyl carrier protein <=> 2-methylbutanoyl-ACP,2-methylbutyryl-ACP + CoA  (cytosol)
   Genes: O145_RS16900 or O145_RS02125 or O145_RS02155 or O145_RS02130 or O145_RS11895 or O145_RS16335

3. 14-methyl-hexa-decanoyl-ACP[acyl-carrier-protein] transferase (AIHPDCOATA), EC 2.3.1.180
   14-methyl-hexa-decanoyl-ACP + CoA <=> acyl carrier protein + fa12coa,Anteiso-C17:0 CoA Anteisoheptadecanoyl-CoA  (cytosol)
   Genes: O145_RS02155 or O145_RS02125 or O145_RS16335 or O145_RS11895 or O145_RS02130 or O145_RS16900

4. 12-methyl-tetra-decanoyl-ACP[acyl-carrier-protein] transferase (AIPDCOATA), EC 2.3.1.180
   12-methyl-tetra-decanoyl-ACP + CoA <=> acyl carrier protein + fa4coa,Anteiso-C15:0 CoA Anteisopentadecanoyl-CoA  (cytosol)
   Genes: O145_RS16900 or O145_RS02130 or O145_RS16335 or O145_RS11895 or O145_RS02125 or O145_RS02155

5. 2-methylpropionyl-CoA[acyl-carrier-protein] transferase (IBCOATA), EC 2.3.1.180
   acyl carrier protein + isobutyryl-CoA(4-) <=> 2-methylpropionyl-ACP,isobutyryl-ACP + CoA  (cytosol)
   Genes: O145_RS16900 or O145_RS02125 or O145_RS02155 or O145_RS02130 or O145_RS11895 or O145_RS16335

6. 14-methyl-pentadecanoyl-ACP[acyl-carrier-protein] transferase (IHDCOATA), EC 2.3.1.180
   14-methyl-pentadecanoyl-ACP + CoA <=> acyl carrier protein + fa6coa,Iso-C16:0 CoA Isohexadecanoyl-CoA  (cytosol)
   Genes: O145_RS11895 or O145_RS16335 or O145_RS02130 or O145_RS02155 or O145_RS02125 or O145_RS16900

7. 15-methyl-hexa-decanoyl-ACP[acyl-carrier-protein] transferase (IHPDCOATA), EC 2.3.1.180
   15-methyl-hexa-decanoyl-ACP + CoA <=> acyl carrier protein + fa11coa, Iso-C17:0 CoA Isoheptadecanoyl-CoA  (cytosol)
   Genes: O145_RS16335 or O145_RS11895 or O145_RS02130 or O145_RS02155 or O145_RS02125 or O145_RS16900

8. 13-methyl-tetra-decanoyl-ACP[acyl-carrier-protein] transferase (IPDCOATA), EC 2.3.1.180
   13-methyl-tetra-decanoyl-ACP + CoA <=> acyl carrier protein + fa3coa,Iso-C15:0 CoA Isopentadecanoyl-CoA  (cytosol)
   Genes: O145_RS16900 or O145_RS02125 or O145_RS02155 or O145_RS02130 or O145_RS11895 or O145_RS16335

9. 12-methyl-tridecanoyl-ACP[acyl-carrier-protein] transferase (ITDCOATA), EC 2.3.1.180
   12-methyl-tridecanoyl-ACP + CoA <=> acyl carrier protein + fa1coa,Iso-C14:0 CoA Isotetradecanoyl-CoA  (cytosol)
   Genes: O145_RS16900 or O145_RS02125 or O145_RS02155 or O145_RS02130 or O145_RS11895 or O145_RS16335

10. 3-methylbutanoyl-CoA[acyl-carrier-protein] transferase (IVCOATA), EC 2.3.1.180
   acyl carrier protein + Isovaleryl-CoA <=> 3-methylbutanoyl-ACP,isovaleryl-ACP + CoA  (cytosol)
   Genes: O145_RS16900 or O145_RS11895 or O145_RS16335 or O145_RS02130 or O145_RS02155 or O145_RS02125

11. hexadecanoyl-ACP[acyl-carrier-protein] transferase (PMTCOATA), EC 2.3.1.180
   CoA + Palmitoyl-ACP (n-C16:0ACP) <=> acyl carrier protein + Palmitoyl-CoA (n-C16:0CoA)  (cytosol)
   Genes: O145_RS02130 or O145_RS11895 or O145_RS16335 or O145_RS02125 or O145_RS02155 or O145_RS16900

12. stearyl-ACP[acyl-carrier-protein] transferase (STCOATA), EC 2.3.1.180
   CoA + Octadecanoyl-ACP (n-C18:0ACP) <=> acyl carrier protein + Stearoyl-CoA (n-C18:0CoA)  (cytosol)
   Genes: O145_RS16900 or O145_RS02130 or O145_RS11895 or O145_RS16335 or O145_RS02125 or O145_RS02155

13. tetradecanoyl-ACP[acyl-carrier-protein] transferase (TDCOATA), EC 2.3.1.180
   CoA + Myristoyl-ACP (n-C14:0ACP) <=> acyl carrier protein + Tetradecanoyl-CoA (n-C14:0CoA)  (cytosol)
   Genes: O145_RS16900 or O145_RS02155 or O145_RS02125 or O145_RS16335 or O145_RS11895 or O145_RS02130

14. myristoyl-1-acylglycerol-3-phosphate O-acyltransferase (ACOAAGPAT140), EC 2.3.1.51
   1-tetradecanoyl-sn-glycerol 3-phosphate + Tetradecanoyl-CoA (n-C14:0CoA) => CoA + 1,2-ditetradecanoyl-sn-glycerol 3-phosphate  (cytosol)
   Genes: O145_RS00460 or O145_RS01065

15. CDP-diacylglycerol synthetase (n-C14:0) (DASYN140), EC 2.7.7.41
   CTP + H+ + 1,2-ditetradecanoyl-sn-glycerol 3-phosphate => CDP-1,2-ditetradecanoylglycerol + Diphosphate  (cytosol)
   Genes: O145_RS05620

16. Phosphatidylglycerol synthase (n-C14:0) (PGSA140), EC 2.7.8.5
   CDP-1,2-ditetradecanoylglycerol + Glycerol 3-phosphate => CMP + H+ + Phosphatidylglycerophosphate (ditetradecanoyl, n-C14:0)  (cytosol)
   Genes: O145_RS07580 or O145_RS15675

17. stearoyl-1-acylglycerol-3-phosphate O-acyltransferase (ACOAAGPAT180), EC 2.3.1.51
   1-octadecanoyl-sn-glycerol 3-phosphate + Stearoyl-CoA (n-C18:0CoA) => CoA + 1,2-dioctadecanoyl-sn-glycerol 3-phosphate  (cytosol)
   Genes: O145_RS01065 or O145_RS00460

18. CDP-diacylglycerol synthetase (n-C18:0) (DASYN180), EC 2.7.7.41
   CTP + H+ + 1,2-dioctadecanoyl-sn-glycerol 3-phosphate => CDP-1,2-dioctadecanoylglycerol + Diphosphate  (cytosol)
   Genes: O145_RS05620

19. Phosphatidylglycerol synthase (n-C18:0) (PGSA180), EC 2.7.8.5
   CDP-1,2-dioctadecanoylglycerol + Glycerol 3-phosphate => CMP + H+ + Phosphatidylglycerophosphate (dioctadecanoyl, n-C18:0)  (cytosol)
   Genes: O145_RS15675 or O145_RS07580

20. phosphatidylglycerol phosphate phosphatase (n-C18:0) (PGPP180), EC 3.1.3.27
   H2O + Phosphatidylglycerophosphate (dioctadecanoyl, n-C18:0) => Phosphatidylglycerol (dioctadecanoyl, n-C18:0) + phosphate  (cytosol)

21. stearoyl-cardiolipin synthase (CLPNS180), EC 2.7.8.-
   2 Phosphatidylglycerol (dioctadecanoyl, n-C18:0) <=> cardiolipin (tetraoctadecanoyl, n-C18:0) + Glycerol  (cytosol)
   Genes: O145_RS08840

22. myristoyl-cardiolipin synthase (CLPNS140), EC 2.7.8.-
   2 Phosphatidylglycerol (ditetradecanoyl, n-C14:0) <=> cardiolipin (tetratetradecanoyl, n-C14:0) + Glycerol  (cytosol)
   Genes: O145_RS08840

23. palmitoyl-cardiolipin synthase (CLPNS160), EC 2.7.8.-
   2 Phosphatidylglycerol (dihexadecanoyl, n-C16:0) <=> cardiolipin (tetrahexadecanoyl, n-C16:0) + Glycerol  (cytosol)
   Genes: O145_RS08840

24. anteisopentadecanoyl-cardiolipin synthase (CLPNSAI15), EC 2.7.8.-
   2 Phosphatidylglycerol (12-methyl-tetradecanoyl, anteiso-C15) <=> cardiolipin (12-methyl-tetradecanoyl, anteiso-C15) + Glycerol  (cytosol)
   Genes: O145_RS08840

25. anteisoheptadecanoyl-cardiolipin synthase (CLPNSAI17), EC 2.7.8.-
   2 Phosphatidylglycerol (14-methyl-hexadecanoyl, anteiso-C17) <=> cardiolipin (14-methyl-hexadecanoyl, anteiso-C17) + Glycerol  (cytosol)
   Genes: O145_RS08840

26. isotetradecanoyl-cardiolipin synthase (CLPNSI14), EC 2.7.8.-
   2 Phosphatidylglycerol (12-methyltridecanoyl, iso-C14) <=> cardiolipin (12-methyl-tridecanoyl, iso-C14) + Glycerol  (cytosol)
   Genes: O145_RS08840

27. isopentadecanoyl-cardiolipin synthase (CLPNSI15), EC 2.7.8.-
   2 Phosphatidylglycerol (13-methyltetradecanoyl, iso-C15) <=> cardiolipin (13-methyl-tetradecanoyl, iso-C15) + Glycerol  (cytosol)
   Genes: O145_RS08840

28. isohexadecanoyl-cardiolipin synthase (CLPNSI16), EC 2.7.8.-
   2 Phosphatidylglycerol (14-methylpentadecanoyl, iso-C16) <=> cardiolipin (14-methyl-pentadecanoyl, iso-C16) + Glycerol  (cytosol)
   Genes: O145_RS08840

29. isoheptadecanoyl-cardiolipin synthase (CLPNSI17), EC 2.7.8.-
   2 Phosphatidylglycerol (15-methyl-hexadecanoyl, iso-C17) <=> cardiolipin (15-methyl-hexadecanoyl, iso-C17) + Glycerol  (cytosol)
   Genes: O145_RS08840

30. Glycerol Kinase (GLYK), EC 2.7.1.30
   ATP + Glycerol => ADP + Glycerol 3-phosphate + H+  (cytosol)
   Genes: O145_RS10415 or O145_RS01835 or O145_RS13940

31. glycerol-3-phosphate acyltransferase (C18:0) (G3PAT180), EC 2.3.1.15
   Glycerol 3-phosphate + Octadecanoyl-ACP (n-C18:0ACP) => 1-octadecanoyl-sn-glycerol 3-phosphate + acyl carrier protein  (cytosol)

32. 1-octadecanoyl-sn-glycerol 3-phosphate O-acyltransferase (n-C18:0) (AGPAT180), EC 2.3.1.51
   1-octadecanoyl-sn-glycerol 3-phosphate + Octadecanoyl-ACP (n-C18:0ACP) => acyl carrier protein + 1,2-dioctadecanoyl-sn-glycerol 3-phosphate  (cytosol)
   Genes: O145_RS01065 or O145_RS00460

33. Phosphatidate phosphatase (n-C18:0) (PAPA180), EC 3.1.3.4
   H2O + 1,2-dioctadecanoyl-sn-glycerol 3-phosphate => 1,2-Diacyl-sn-glycerol (dioctadecanoyl, n-C18:0) + phosphate  (cytosol)

34. Lysophospholipase L1 (2-acylglycerophosphotidate, n-C18:0) (LPLIPAL1A180), EC 3.1.1.5
   1-octadecanoyl-sn-glycerol 3-phosphate + H2O => Glycerol 3-phosphate + H+ + octadecanoate (n-C18:0)  (cytosol)
   Genes: O145_RS08645 or O145_RS10205 or O145_RS14320

35. anteisoheptadecanoyl-glycerol-3-phosphate O-acyltransferase (G3PATAI17), EC 2.3.1.15
   fa12coa,Anteiso-C17:0 CoA Anteisoheptadecanoyl-CoA + Glycerol 3-phosphate => 1-anteisoheptadecanoyl-sn-glycerol 3-phosphate (14-methyl-hexadecanoyl, anteiso-C17) + CoA  (cytosol)

36. anteisoheptadecanoyl-1-acylglycerol-3-phosphate O-acyltransferase (ACOAAGPATAI17), EC 2.3.1.51
   1-anteisoheptadecanoyl-sn-glycerol 3-phosphate (14-methyl-hexadecanoyl, anteiso-C17) + fa12coa,Anteiso-C17:0 CoA Anteisoheptadecanoyl-CoA => CoA + 1,2-dianteisoheptadecanoyl-sn-glycerol 3-phosphate (14-methyl-hexadecanoyl, anteiso-C17)  (cytosol)
   Genes: O145_RS00460 or O145_RS01065

37. anteisoheptadecanoyl-phosphatidate cytidylyltransferase (DASYNAI17), EC 2.7.7.41
   CTP + H+ + 1,2-dianteisoheptadecanoyl-sn-glycerol 3-phosphate (14-methyl-hexadecanoyl, anteiso-C17) => CDP-1,2-dianteisoheptadecanoylglycerol (14-methyl-hexadecanoyl, anteiso-C17) + Diphosphate  (cytosol)
   Genes: O145_RS05620

38. anteisoheptadecanoyl-CDPdiacylglycerolsn-glycerol-3-phosphate 3-phosphatidyltransferase (PGSAAI17), EC 2.7.8.5
   CDP-1,2-dianteisoheptadecanoylglycerol (14-methyl-hexadecanoyl, anteiso-C17) + Glycerol 3-phosphate => CMP + H+ + Phosphatidylglycerophosphate (14-methyl-hexadecanoyl, anteiso-C17)  (cytosol)
   Genes: O145_RS07580 or O145_RS15675

39. anteisoheptadecanoyl-Phosphatidylglycerophosphate phosphohydrolase (PGPPAI17), EC 3.1.3.27
   H2O + Phosphatidylglycerophosphate (14-methyl-hexadecanoyl, anteiso-C17) => Phosphatidylglycerol (14-methyl-hexadecanoyl, anteiso-C17) + phosphate  (cytosol)

40. anteisoheptadecanoyl-CDPdiacylglycerol-serine O-phosphatidyltransferase (PSSAAI17), EC 2.7.8.8
   CDP-1,2-dianteisoheptadecanoylglycerol (14-methyl-hexadecanoyl, anteiso-C17) + L-serine => CMP + H+ + Phosphatidylserine (14-methyl-hexadecanoyl, anteiso-C17)  (cytosol)

41. anteisoheptadecanoyl-phosphatidylserine decarboxylase (PSDAI17), EC 4.1.1.65
   H+ + Phosphatidylserine (14-methyl-hexadecanoyl, anteiso-C17) => CO2 + Phosphatidylethanolamine (14-methyl-hexadecanoyl, anteiso-C17)  (cytosol)

42. anteisoheptadecanoyl-phosphatidic acid phosphatase (PAAI17P), EC 3.1.3.4
   H2O + 1,2-dianteisoheptadecanoyl-sn-glycerol 3-phosphate (14-methyl-hexadecanoyl, anteiso-C17) => 1,2-Dianteisoheptadecanoyl-sn-glycerol + phosphate  (cytosol)

43. anteisoheptadecanoyl-UDP-glucosyltransferase (monoglucosyl) (AIHDUDPMG)
   1,2-Dianteisoheptadecanoyl-sn-glycerol + UDPglucose <=> H+ + Monoglucosyl-1,2 dianteisoheptadecanoylglycerol + UDP  (cytosol)

44. anteisoheptadecanoyl-UDP-glucosyltransferase (diglucosyl) (AIHDUPDG)
   Monoglucosyl-1,2 dianteisoheptadecanoylglycerol + UDPglucose <=> Diglucosyl-1,2 dianteisoheptadecanoylglycerol + H+ + UDP  (cytosol)

45. isoheptadecanoyl-glycerol-3-phosphate O-acyltransferase (G3PATI17), EC 2.3.1.15
   Glycerol 3-phosphate + fa11coa, Iso-C17:0 CoA Isoheptadecanoyl-CoA => 1-isoheptadecanoyl-sn-glycerol 3-phosphate (15-methyl-hexadecanoyl, iso-C17) + CoA  (cytosol)

46. isoheptadecanoyl-1-acylglycerol-3-phosphate O-acyltransferase (ACOAAGPATI17), EC 2.3.1.51
   1-isoheptadecanoyl-sn-glycerol 3-phosphate (15-methyl-hexadecanoyl, iso-C17) + fa11coa, Iso-C17:0 CoA Isoheptadecanoyl-CoA => CoA + 1,2-diisoheptadecanoyl-sn-glycerol 3-phosphate (15-methyl-hexadecanoyl, iso-C17)  (cytosol)
   Genes: O145_RS01065 or O145_RS00460

47. isoheptadecanoyl-phosphatidate cytidylyltransferase (DASYNI17), EC 2.7.7.41
   CTP + H+ + 1,2-diisoheptadecanoyl-sn-glycerol 3-phosphate (15-methyl-hexadecanoyl, iso-C17) => CDP-1,2-diisoheptadecanoylglycerol (15-methyl-hexadecanoyl, iso-C17) + Diphosphate  (cytosol)
   Genes: O145_RS05620

48. isoheptadecanoyl-CDPdiacylglycerolsn-glycerol-3-phosphate 3-phosphatidyltransferase (PGSAI17), EC 2.7.8.5
   CDP-1,2-diisoheptadecanoylglycerol (15-methyl-hexadecanoyl, iso-C17) + Glycerol 3-phosphate => CMP + H+ + Phosphatidylglycerophosphate (15-methyl-hexadecanoyl, iso-C17)  (cytosol)
   Genes: O145_RS07580 or O145_RS15675

49. isoheptadecanoyl-Phosphatidylglycerophosphate phosphohydrolase (PGPPI17), EC 3.1.3.27
   H2O + Phosphatidylglycerophosphate (15-methyl-hexadecanoyl, iso-C17) => Phosphatidylglycerol (15-methyl-hexadecanoyl, iso-C17) + phosphate  (cytosol)

50. isoheptadecanoyl-CDPdiacylglycerol-serine O-phosphatidyltransferase (PSSAI17), EC 2.7.8.8
   CDP-1,2-diisoheptadecanoylglycerol (15-methyl-hexadecanoyl, iso-C17) + L-serine => CMP + H+ + Phosphatidylserine (15-methyl-hexadecanoyl, iso-C17)  (cytosol)

51. isoheptadecanoyl-phosphatidylserine decarboxylase (PSDI17), EC 4.1.1.65
   H+ + Phosphatidylserine (15-methyl-hexadecanoyl, iso-C17) => CO2 + Phosphatidylethanolamine (15-methyl-hexadecanoyl, iso-C17)  (cytosol)

52. isoheptadecanoyl-phosphatidic acid phosphatase (PAI17P), EC 3.1.3.4
   H2O + 1,2-diisoheptadecanoyl-sn-glycerol 3-phosphate (15-methyl-hexadecanoyl, iso-C17) => 1,2-Diisoheptadecanoyl-sn-glycerol + phosphate  (cytosol)

53. glycerol-3-phosphate cytidylyltransferase (G3PCT), EC 2.7.7.39
   CTP + Glycerol 3-phosphate + H+ => CDPglycerol + Diphosphate  (cytosol)
   Genes: O145_RS10350

54. Glycerol-3-Phosphate Dehydrogenase (NAD) (G3PD1), EC 1.1.1.94
   Glycerol 3-phosphate + NAD+ <=> Dihydroxyacetone phosphate + H+ + NADH  (cytosol)
   Genes: O145_RS01060

55. glycerol-3-phosphate dehydrogenase (NADP) (G3PD2), EC 1.1.1.94
   Glycerol 3-phosphate + NADP+ => Dihydroxyacetone phosphate + H+ + NADPH  (cytosol)
   Genes: O145_RS01060

56. Phosphatidylglycerol synthase (n-C12:0) (PGSA120), EC 2.7.8.5
   CDP-1,2-didodecanoylglycerol + Glycerol 3-phosphate => CMP + H+ + Phosphatidylglycerophosphate (didodecanoyl, n-C12:0)  (cytosol)
   Genes: O145_RS07580 or O145_RS15675

57. Phosphatidylglycerol synthase (n-C14:1) (PGSA141), EC 2.7.8.5
   CDP-1,2-ditetradec-7-enoylglycerol + Glycerol 3-phosphate => CMP + H+ + Phosphatidylglycerophosphate (ditetradec-7-enoyl, n-C14:1)  (cytosol)
   Genes: O145_RS15675 or O145_RS07580

58. Phosphatidylglycerol synthase (n-C16:0) (PGSA160), EC 2.7.8.5
   CDP-1,2-dihexadecanoylglycerol + Glycerol 3-phosphate => CMP + H+ + Phosphatidylglycerophosphate (dihexadecanoyl, n-C16:0)  (cytosol)
   Genes: O145_RS07580 or O145_RS15675

59. Phosphatidylglycerol synthase (n-C16:1) (PGSA161), EC 2.7.8.5
   CDP-1,2-dihexadec-9-enoylglycerol + Glycerol 3-phosphate => CMP + H+ + Phosphatidylglycerophosphate (dihexadec-9-enoyl, n-C16:1)  (cytosol)
   Genes: O145_RS07580 or O145_RS15675

60. Phosphatidylglycerol synthase (n-C18:1) (PGSA181), EC 2.7.8.5
   CDP-1,2-dioctadec-11-enoylglycerol + Glycerol 3-phosphate => CMP + H+ + Phosphatidylglycerophosphate (dioctadec-11-enoyl, n-C18:1)  (cytosol)
   Genes: O145_RS07580 or O145_RS15675

61. anteisopentadecanoyl-CDPdiacylglycerolsn-glycerol-3-phosphate 3-phosphatidyltransferase (PGSAAI15), EC 2.7.8.5
   CDP-1,2-dianteisopentadecanoylglycerol (12-methyl-tetradecanoyl, anteiso-C15) + Glycerol 3-phosphate => CMP + H+ + Phosphatidylglycerophosphate (12-methyl-tetradecanoyl, anteiso-C15)  (cytosol)
   Genes: O145_RS07580 or O145_RS15675

62. isotetradecanoyl-CDPdiacylglycerolsn-glycerol-3-phosphate 3-phosphatidyltransferase (PGSAI14), EC 2.7.8.5
   CDP-1,2-diisotetradecanoylglycerol (12-methyl-tridecanoyl, iso-C14) + Glycerol 3-phosphate => CMP + H+ + Phosphatidylglycerophosphate (12-methyltridecanoyl, iso-C14)  (cytosol)
   Genes: O145_RS07580 or O145_RS15675

63. isopentadecanoyl-CDPdiacylglycerolsn-glycerol-3-phosphate 3-phosphatidyltransferase (PGSAI15), EC 2.7.8.5
   CDP-1,2-diisopentadecanoylglycerol (13-methyl-tetradecanoyl, iso-C15) + Glycerol 3-phosphate => CMP + H+ + Phosphatidylglycerophosphate (13-methyltetradecanoyl, iso-C15)  (cytosol)
   Genes: O145_RS07580 or O145_RS15675

64. isohexadecanoyl-CDPdiacylglycerolsn-glycerol-3-phosphate 3-phosphatidyltransferase (PGSAI16), EC 2.7.8.5
   CDP-1,2-diisohexadecanoylglycerol (14-methyl-pentadecanoyl, iso-C16) + Glycerol 3-phosphate => CMP + H+ + Phosphatidylglycerophosphate (14-methylpentadecanoyl, iso-C16)  (cytosol)
   Genes: O145_RS07580 or O145_RS15675

65. Phosphatidylserine syntase (n-C18:0) (PSSA180), EC 2.7.8.8
   CDP-1,2-dioctadecanoylglycerol + L-serine => CMP + H+ + phosphatidylserine (dioctadecanoyl, n-C18:0)  (cytosol)

66. Phosphatidylserine decarboxylase (n-C18:0) (PSD180), EC 4.1.1.65
   H+ + phosphatidylserine (dioctadecanoyl, n-C18:0) => CO2 + phosphatidylethanolamine (dioctadecanoyl, n-C18:0)  (cytosol)

67. palmitoyl-1-acylglycerol-3-phosphate O-acyltransferase (ACOAAGPAT160), EC 2.3.1.51
   1-hexadecanoyl-sn-glycerol 3-phosphate + Palmitoyl-CoA (n-C16:0CoA) => CoA + 1,2-dihexadecanoyl-sn-glycerol 3-phosphate  (cytosol)
   Genes: O145_RS01065 or O145_RS00460

68. CDP-diacylglycerol synthetase (n-C16:0) (DASYN160), EC 2.7.7.41
   CTP + H+ + 1,2-dihexadecanoyl-sn-glycerol 3-phosphate => CDP-1,2-dihexadecanoylglycerol + Diphosphate  (cytosol)
   Genes: O145_RS05620

69. isotetradecanoyl-1-acylglycerol-3-phosphate O-acyltransferase (ACOAAGPATI14), EC 2.3.1.51
   1-isotetradecanoyl-sn-glycerol 3-phosphate (12-methyl-tridecanoyl, iso-C14) + fa1coa,Iso-C14:0 CoA Isotetradecanoyl-CoA => CoA + H+ + 1,2-diisotetradecanoyl-sn-glycerol 3-phosphate (12-methyl-tridecanoyl, iso-C14)  (cytosol)
   Genes: O145_RS00460 or O145_RS01065

70. isotetradecanoyl-phosphatidate cytidylyltransferase (DASYNI14), EC 2.7.7.41
   CTP + H+ + 1,2-diisotetradecanoyl-sn-glycerol 3-phosphate (12-methyl-tridecanoyl, iso-C14) => CDP-1,2-diisotetradecanoylglycerol (12-methyl-tridecanoyl, iso-C14) + Diphosphate  (cytosol)
   Genes: O145_RS05620

71. isopentadecanoyl-1-acylglycerol-3-phosphate O-acyltransferase (ACOAAGPATI15), EC 2.3.1.51
   1-isopentadecanoyl-sn-glycerol 3-phosphate (13-methyl-tetradecanoyl, iso-C15) + fa3coa,Iso-C15:0 CoA Isopentadecanoyl-CoA => CoA + H+ + 1,2-diisopentadecanoyl-sn-glycerol 3-phosphate (13-methyl-tetradecanoyl, iso-C15)  (cytosol)
   Genes: O145_RS00460 or O145_RS01065

72. isopentadecanoyl-phosphatidate cytidylyltransferase (DASYNI15), EC 2.7.7.41
   CTP + H+ + 1,2-diisopentadecanoyl-sn-glycerol 3-phosphate (13-methyl-tetradecanoyl, iso-C15) => CDP-1,2-diisopentadecanoylglycerol (13-methyl-tetradecanoyl, iso-C15) + Diphosphate  (cytosol)
   Genes: O145_RS05620

73. isohexadecanoyl-1-acylglycerol-3-phosphate O-acyltransferase (ACOAAGPATI16), EC 2.3.1.51
   1-isohexadecanoyl-sn-glycerol 3-phosphate (14-methyl-pentadecanoyl, iso-C16) + fa6coa,Iso-C16:0 CoA Isohexadecanoyl-CoA => CoA + H+ + 1,2-diisohexadecanoyl-sn-glycerol 3-phosphate (14-methyl-pentadecanoyl, iso-C16)  (cytosol)
   Genes: O145_RS00460 or O145_RS01065

74. isohexadecanoyl-phosphatidate cytidylyltransferase (DASYNI16), EC 2.7.7.41
   CTP + H+ + 1,2-diisohexadecanoyl-sn-glycerol 3-phosphate (14-methyl-pentadecanoyl, iso-C16) => CDP-1,2-diisohexadecanoylglycerol (14-methyl-pentadecanoyl, iso-C16) + Diphosphate  (cytosol)
   Genes: O145_RS05620

75. anteisopentadecanoyl-1-acylglycerol-3-phosphate O-acyltransferase (ACOAAGPATAI15), EC 2.3.1.51
   1-anteisopentadecanoyl-sn-glycerol 3-phosphate (12-methyl-tetradecanoyl, anteiso-C15) + fa4coa,Anteiso-C15:0 CoA Anteisopentadecanoyl-CoA => CoA + H+ + 1,2-dianteisopentadecanoyl-sn-glycerol 3-phosphate (12-methyl-tetradecanoyl, anteiso-C15)  (cytosol)
   Genes: O145_RS01065 or O145_RS00460

76. anteisopentadecanoyl-phosphatidate cytidylyltransferase (DASYNAI15), EC 2.7.7.41
   CTP + H+ + 1,2-dianteisopentadecanoyl-sn-glycerol 3-phosphate (12-methyl-tetradecanoyl, anteiso-C15) => CDP-1,2-dianteisopentadecanoylglycerol (12-methyl-tetradecanoyl, anteiso-C15) + Diphosphate  (cytosol)
   Genes: O145_RS05620

77. CDP-diacylglycerol synthetase (n-C12:0) (DASYN120), EC 2.7.7.41
   CTP + H+ + 1,2-didodecanoyl-sn-glycerol 3-phosphate => CDP-1,2-didodecanoylglycerol + Diphosphate  (cytosol)
   Genes: O145_RS05620

78. 1-tetradecanoyl-sn-glycerol 3-phosphate O-acyltransferase (n-C14:0) (AGPAT140), EC 2.3.1.51
   1-tetradecanoyl-sn-glycerol 3-phosphate + Myristoyl-ACP (n-C14:0ACP) => acyl carrier protein + 1,2-ditetradecanoyl-sn-glycerol 3-phosphate  (cytosol)
   Genes: O145_RS01065 or O145_RS00460

79. 1-tetradec-7-enoyl-sn-glycerol 3-phosphate O-acyltransferase (n-C14:1) (AGPAT141), EC 2.3.1.51
   1-tetradec-7-enoyl-sn-glycerol 3-phosphate + cis-tetradec-7-enoyl-[acyl-carrier protein] (n-C14:1) => acyl carrier protein + 1,2-ditetradec-7-enoyl-sn-glycerol 3-phosphate  (cytosol)
   Genes: O145_RS00460 or O145_RS01065

80. CDP-diacylglycerol synthetase (n-C14:1) (DASYN141), EC 2.7.7.41
   CTP + H+ + 1,2-ditetradec-7-enoyl-sn-glycerol 3-phosphate => CDP-1,2-ditetradec-7-enoylglycerol + Diphosphate  (cytosol)
   Genes: O145_RS05620

81. 1-hexadecanoyl-sn-glycerol 3-phosphate O-acyltransferase (n-C16:0) (AGPAT160), EC 2.3.1.51
   1-hexadecanoyl-sn-glycerol 3-phosphate + Palmitoyl-ACP (n-C16:0ACP) => acyl carrier protein + 1,2-dihexadecanoyl-sn-glycerol 3-phosphate  (cytosol)
   Genes: O145_RS00460 or O145_RS01065

82. 1-hexadec-7-enoyl-sn-glycerol 3-phosphate O-acyltransferase (n-C16:1) (AGPAT161), EC 2.3.1.51
   1-hexadec-9-enoyl-sn-glycerol 3-phosphate + cis-hexadec-9-enoyl-[acyl-carrier protein] (n-C16:1) => acyl carrier protein + 1,2-dihexadec-9-enoyl-sn-glycerol 3-phosphate  (cytosol)
   Genes: O145_RS01065 or O145_RS00460

83. CDP-diacylglycerol synthetase (n-C16:1) (DASYN161), EC 2.7.7.41
   CTP + H+ + 1,2-dihexadec-9-enoyl-sn-glycerol 3-phosphate => CDP-1,2-dihexadec-9-enoylglycerol + Diphosphate  (cytosol)
   Genes: O145_RS05620

84. 1-octadec-7-enoyl-sn-glycerol 3-phosphate O-acyltransferase (n-C18:1) (AGPAT181), EC 2.3.1.51
   1-octadec-11-enoyl-sn-glycerol 3-phosphate + cis-octadec-11-enoyl-[acyl-carrier protein] (n-C18:1) => acyl carrier protein + 1,2-dioctadec-11-enoyl-sn-glycerol 3-phosphate  (cytosol)
   Genes: O145_RS01065 or O145_RS00460

85. CDP-diacylglycerol synthetase (n-C18:1) (DASYN181), EC 2.7.7.41
   CTP + H+ + 1,2-dioctadec-11-enoyl-sn-glycerol 3-phosphate => CDP-1,2-dioctadec-11-enoylglycerol + Diphosphate  (cytosol)
   Genes: O145_RS05620

86. dihydroxyacetone kinase (DHAK), EC 2.7.1.29
   ATP + glycerone => ADP + Dihydroxyacetone phosphate + H+  (cytosol)
   Genes: O145_RS15820

87. Glycerophosphodiester Phosphodiesterase (Glycerophosphocholine) (GPDDA1), EC 3.1.4.2, 3.1.4.46
   sn-Glycero-3-phosphocholine + H2O => Choline + Glycerol 3-phosphate + H+  (cytosol)
   Genes: O145_RS06345 or O145_RS01710

88. Lysophospholipase L1 (2-acylglycerophosphotidate, n-C12:0) (LPLIPAL1A120), EC 3.1.1.5
   1-acyl-sn-glycerol 3-phosphate(2-) + H2O => laurate + Glycerol 3-phosphate + H+  (cytosol)
   Genes: O145_RS10205 or O145_RS14320 or O145_RS08645

89. Lysophospholipase L1 (2-acylglycerophosphotidate, n-C14:0) (LPLIPAL1A140), EC 3.1.1.5
   1-tetradecanoyl-sn-glycerol 3-phosphate + H2O => Glycerol 3-phosphate + H+ + tetradecanoate (n-C14:0)  (cytosol)
   Genes: O145_RS14320 or O145_RS10205 or O145_RS08645

90. Lysophospholipase L1 (2-acylglycerophosphotidate, n-C14:1) (LPLIPAL1A141), EC 3.1.1.5
   1-tetradec-7-enoyl-sn-glycerol 3-phosphate + H2O => Glycerol 3-phosphate + H+ + tetradecenoate (n-C14:1)  (cytosol)
   Genes: O145_RS10205 or O145_RS14320 or O145_RS08645

91. Lysophospholipase L1 (2-acylglycerophosphotidate, n-C16:0) (LPLIPAL1A160), EC 3.1.1.5
   1-hexadecanoyl-sn-glycerol 3-phosphate + H2O => Glycerol 3-phosphate + H+ + Hexadecanoate (n-C16:0)  (cytosol)
   Genes: O145_RS08645 or O145_RS14320 or O145_RS10205

92. Lysophospholipase L1 (2-acylglycerophosphotidate, n-C16:1) (LPLIPAL1A161), EC 3.1.1.5
   1-hexadec-9-enoyl-sn-glycerol 3-phosphate + H2O => Glycerol 3-phosphate + H+ + Hexadecenoate (n-C16:1)  (cytosol)
   Genes: O145_RS08645 or O145_RS14320 or O145_RS10205

93. Lysophospholipase L1 (2-acylglycerophosphotidate, n-C18:1) (LPLIPAL1A181), EC 3.1.1.5
   1-octadec-11-enoyl-sn-glycerol 3-phosphate + H2O => Glycerol 3-phosphate + H+ + octadecenoate (n-C18:1)  (cytosol)
   Genes: O145_RS08645 or O145_RS10205 or O145_RS14320

94. Lysophospholipase L1 (2-acylglycerophosphoethanolamine, n-C12:0) (LPLIPAL1E120), EC 3.1.1.5
   1-Acyl-sn-glycero-3-phosphoethanolamine (n-C12:0) + H2O => laurate + sn-Glycero-3-phosphoethanolamine + H+  (cytosol)
   Genes: O145_RS08645 or O145_RS10205 or O145_RS14320

95. Glycerophosphodiester phosphodiesterase (Glycerophosphoethanolamine) (GPDDA2), EC 3.1.4.46
   sn-Glycero-3-phosphoethanolamine + H2O => Ethanolamine + Glycerol 3-phosphate + H+  (cytosol)
   Genes: O145_RS06345 or O145_RS01710

96. Lysophospholipase L1 (2-acylglycerophosphoethanolamine, n-C14:0) (LPLIPAL1E140), EC 3.1.1.5
   1-Acyl-sn-glycero-3-phosphoethanolamine (n-C14:0) + H2O => sn-Glycero-3-phosphoethanolamine + H+ + tetradecanoate (n-C14:0)  (cytosol)
   Genes: O145_RS14320 or O145_RS10205 or O145_RS08645

97. Lysophospholipase L1 (2-acylglycerophosphoethanolamine, n-C14:1) (LPLIPAL1E141), EC 3.1.1.5
   1-Acyl-sn-glycero-3-phosphoethanolamine (n-C14:1) + H2O => sn-Glycero-3-phosphoethanolamine + H+ + tetradecenoate (n-C14:1)  (cytosol)
   Genes: O145_RS08645 or O145_RS14320 or O145_RS10205

98. Lysophospholipase L1 (2-acylglycerophosphoethanolamine, n-C16:0) (LPLIPAL1E160), EC 3.1.1.5
   1-Acyl-sn-glycero-3-phosphoethanolamine (n-C16:0) + H2O => sn-Glycero-3-phosphoethanolamine + H+ + Hexadecanoate (n-C16:0)  (cytosol)
   Genes: O145_RS08645 or O145_RS14320 or O145_RS10205

99. Lysophospholipase L1 (2-acylglycerophosphoethanolamine, n-C16:1) (LPLIPAL1E161), EC 3.1.1.5
   1-Acyl-sn-glycero-3-phosphoethanolamine (n-C16:1) + H2O => sn-Glycero-3-phosphoethanolamine + H+ + Hexadecenoate (n-C16:1)  (cytosol)
   Genes: O145_RS08645 or O145_RS10205 or O145_RS14320

100. Lysophospholipase L1 (2-acylglycerophosphoethanolamine, n-C18:0) (LPLIPAL1E180), EC 3.1.1.5
   1-Acyl-sn-glycero-3-phosphoethanolamine (n-C18:0) + H2O => sn-Glycero-3-phosphoethanolamine + H+ + octadecanoate (n-C18:0)  (cytosol)
   Genes: O145_RS10205 or O145_RS14320 or O145_RS08645

101. Lysophospholipase L1 (2-acylglycerophosphoethanolamine, n-C18:1) (LPLIPAL1E181), EC 3.1.1.5
   1-Acyl-sn-glycero-3-phosphoethanolamine (n-C18:1) + H2O => sn-Glycero-3-phosphoethanolamine + H+ + octadecenoate (n-C18:1)  (cytosol)
   Genes: O145_RS10205 or O145_RS14320 or O145_RS08645

102. Lysophospholipase L1 (2-acylglycerophosphoglycerol, n-C12:0) (LPLIPAL1G120), EC 3.1.1.5
   1-Acyl-sn-glycero-3-phosphoglycerol (n-C12:0) + H2O => laurate + Glycerophosphoglycerol + H+  (cytosol)
   Genes: O145_RS14320 or O145_RS10205 or O145_RS08645

103. Glycerophosphodiester phosphodiesterase (Glycerophosphoglycerol) (GPDDA4), EC 3.1.4.46
   Glycerophosphoglycerol + H2O => Glycerol 3-phosphate + Glycerol + H+  (cytosol)
   Genes: O145_RS01710 or O145_RS06345

104. Lysophospholipase L1 (2-acylglycerophosphoglycerol, n-C14:0) (LPLIPAL1G140), EC 3.1.1.5
   1-Acyl-sn-glycero-3-phosphoglycerol (n-C14:0) + H2O => Glycerophosphoglycerol + H+ + tetradecanoate (n-C14:0)  (cytosol)
   Genes: O145_RS10205 or O145_RS14320 or O145_RS08645

105. Lysophospholipase L1 (2-acylglycerophosphoglycerol, n-C14:1) (LPLIPAL1G141), EC 3.1.1.5
   1-Acyl-sn-glycero-3-phosphoglycerol (n-C14:1) + H2O => Glycerophosphoglycerol + H+ + tetradecenoate (n-C14:1)  (cytosol)
   Genes: O145_RS14320 or O145_RS10205 or O145_RS08645

106. Lysophospholipase L1 (2-acylglycerophosphoglycerol, n-C16:0) (LPLIPAL1G160), EC 3.1.1.5
   1-Acyl-sn-glycero-3-phosphoglycerol (n-C16:0) + H2O => Glycerophosphoglycerol + H+ + Hexadecanoate (n-C16:0)  (cytosol)
   Genes: O145_RS08645 or O145_RS10205 or O145_RS14320

107. Lysophospholipase L1 (2-acylglycerophosphoglycerol, n-C16:1) (LPLIPAL1G161), EC 3.1.1.5
   1-Acyl-sn-glycero-3-phosphoglycerol (n-C16:1) + H2O => Glycerophosphoglycerol + H+ + Hexadecenoate (n-C16:1)  (cytosol)
   Genes: O145_RS10205 or O145_RS14320 or O145_RS08645

108. Lysophospholipase L1 (2-acylglycerophosphoglycerol, n-C18:0) (LPLIPAL1G180), EC 3.1.1.5
   1-Acyl-sn-glycero-3-phosphoglycerol (n-C18:0) + H2O => Glycerophosphoglycerol + H+ + octadecanoate (n-C18:0)  (cytosol)
   Genes: O145_RS10205 or O145_RS14320 or O145_RS08645

109. Lysophospholipase L1 (2-acylglycerophosphoglycerol, n-C18:1) (LPLIPAL1G181), EC 3.1.1.5
   1-Acyl-sn-glycero-3-phosphoglycerol (n-C18:1) + H2O => Glycerophosphoglycerol + H+ + octadecenoate (n-C18:1)  (cytosol)
   Genes: O145_RS10205 or O145_RS14320 or O145_RS08645

110. Lysophospholipase L2 (2-acylglycerophosphotidate, n-C12:0) (LPLIPAL2A120), EC 3.1.1.5
   2-dodecanoyl-sn-glycerol 3-phosphate + H2O => laurate + Glycerol 3-phosphate + 2 H+  (cytosol)
   Genes: O145_RS10205 or O145_RS14320 or O145_RS08645

111. Lysophospholipase L2 (2-acylglycerophosphotidate, n-C14:0) (LPLIPAL2A140), EC 3.1.1.5
   2-tetradecanoyl-sn-glycerol 3-phosphate + H2O => Glycerol 3-phosphate + 2 H+ + tetradecanoate (n-C14:0)  (cytosol)
   Genes: O145_RS14320 or O145_RS10205 or O145_RS08645

112. Lysophospholipase L2 (2-acylglycerophosphotidate, n-C14:1) (LPLIPAL2A141), EC 3.1.1.5
   2-tetradec-7-enoyl-sn-glycerol 3-phosphate + H2O => Glycerol 3-phosphate + 2 H+ + tetradecenoate (n-C14:1)  (cytosol)
   Genes: O145_RS08645 or O145_RS14320 or O145_RS10205

113. Lysophospholipase L2 (2-acylglycerophosphotidate, n-C16:0) (LPLIPAL2A160), EC 3.1.1.5
   2-hexadecanoyl-sn-glycerol 3-phosphate + H2O => Glycerol 3-phosphate + 2 H+ + Hexadecanoate (n-C16:0)  (cytosol)
   Genes: O145_RS14320 or O145_RS10205 or O145_RS08645

114. Lysophospholipase L2 (2-acylglycerophosphotidate, n-C16:1) (LPLIPAL2A161), EC 3.1.1.5
   2-hexadec-9-enoyl-sn-glycerol 3-phosphate + H2O => Glycerol 3-phosphate + 2 H+ + Hexadecenoate (n-C16:1)  (cytosol)
   Genes: O145_RS08645 or O145_RS10205 or O145_RS14320

115. Lysophospholipase L2 (2-acylglycerophosphotidate, n-C18:0) (LPLIPAL2A180), EC 3.1.1.5
   2-octadecanoyl-sn-glycerol 3-phosphate + H2O => Glycerol 3-phosphate + 2 H+ + octadecanoate (n-C18:0)  (cytosol)
   Genes: O145_RS08645 or O145_RS14320 or O145_RS10205

116. Lysophospholipase L2 (2-acylglycerophosphotidate, n-C18:1) (LPLIPAL2A181), EC 3.1.1.5
   2-octadec-11-enoyl-sn-glycerol 3-phosphate + H2O => Glycerol 3-phosphate + 2 H+ + octadecenoate (n-C18:1)  (cytosol)
   Genes: O145_RS08645 or O145_RS10205 or O145_RS14320

117. Lysophospholipase L2 (2-acylglycerophosphoethanolamine, n-C12:0) (LPLIPAL2E120), EC 3.1.1.5
   2-Acyl-sn-glycero-3-phosphoethanolamine (n-C12:0) + H2O => laurate + sn-Glycero-3-phosphoethanolamine + H+  (cytosol)
   Genes: O145_RS10205 or O145_RS14320 or O145_RS08645

118. Lysophospholipase L2 (2-acylglycerophosphoethanolamine, n-C14:0) (LPLIPAL2E140), EC 3.1.1.5
   2-Acyl-sn-glycero-3-phosphoethanolamine (n-C14:0) + H2O => sn-Glycero-3-phosphoethanolamine + H+ + tetradecanoate (n-C14:0)  (cytosol)
   Genes: O145_RS08645 or O145_RS14320 or O145_RS10205

119. Lysophospholipase L2 (2-acylglycerophosphoethanolamine, n-C14:1) (LPLIPAL2E141), EC 3.1.1.5
   2-Acyl-sn-glycero-3-phosphoethanolamine (n-C14:1) + H2O => sn-Glycero-3-phosphoethanolamine + H+ + tetradecenoate (n-C14:1)  (cytosol)
   Genes: O145_RS08645 or O145_RS14320 or O145_RS10205

120. Lysophospholipase L2 (2-acylglycerophosphoethanolamine, n-C16:0) (LPLIPAL2E160), EC 3.1.1.5
   2-Acyl-sn-glycero-3-phosphoethanolamine (n-C16:0) + H2O => sn-Glycero-3-phosphoethanolamine + H+ + Hexadecanoate (n-C16:0)  (cytosol)
   Genes: O145_RS08645 or O145_RS10205 or O145_RS14320

121. Lysophospholipase L2 (2-acylglycerophosphoethanolamine, n-C16:1) (LPLIPAL2E161), EC 3.1.1.5
   2-Acyl-sn-glycero-3-phosphoethanolamine (n-C16:1) + H2O => sn-Glycero-3-phosphoethanolamine + H+ + Hexadecenoate (n-C16:1)  (cytosol)
   Genes: O145_RS10205 or O145_RS14320 or O145_RS08645

122. Lysophospholipase L2 (2-acylglycerophosphoethanolamine, n-C18:0) (LPLIPAL2E180), EC 3.1.1.5
   2-Acyl-sn-glycero-3-phosphoethanolamine (n-C18:0) + H2O => sn-Glycero-3-phosphoethanolamine + H+ + octadecanoate (n-C18:0)  (cytosol)
   Genes: O145_RS10205 or O145_RS14320 or O145_RS08645

123. Lysophospholipase L2 (2-acylglycerophosphoethanolamine, n-C18:1) (LPLIPAL2E181), EC 3.1.1.5
   2-Acyl-sn-glycero-3-phosphoethanolamine (n-C18:1) + H2O => sn-Glycero-3-phosphoethanolamine + H+ + octadecenoate (n-C18:1)  (cytosol)
   Genes: O145_RS08645 or O145_RS14320 or O145_RS10205

124. Lysophospholipase L2 (2-acylglycerophosphoglycerol, n-C12:0) (LPLIPAL2G120), EC 3.1.1.5
   2-Acyl-sn-glycero-3-phosphoglycerol (n-C12:0) + H2O => laurate + Glycerophosphoglycerol + H+  (cytosol)
   Genes: O145_RS10205 or O145_RS14320 or O145_RS08645

125. Lysophospholipase L2 (2-acylglycerophosphoglycerol, n-C14:0) (LPLIPAL2G140), EC 3.1.1.5
   2-Acyl-sn-glycero-3-phosphoglycerol (n-C14:0) + H2O => Glycerophosphoglycerol + H+ + tetradecanoate (n-C14:0)  (cytosol)
   Genes: O145_RS10205 or O145_RS14320 or O145_RS08645

126. Lysophospholipase L2 (2-acylglycerophosphoglycerol, n-C14:1) (LPLIPAL2G141), EC 3.1.1.5
   2-Acyl-sn-glycero-3-phosphoglycerol (n-C14:1) + H2O => Glycerophosphoglycerol + H+ + tetradecenoate (n-C14:1)  (cytosol)
   Genes: O145_RS14320 or O145_RS10205 or O145_RS08645

127. Lysophospholipase L2 (2-acylglycerophosphoglycerol, n-C16:0) (LPLIPAL2G160), EC 3.1.1.5
   2-Acyl-sn-glycero-3-phosphoglycerol (n-C16:0) + H2O => Glycerophosphoglycerol + H+ + Hexadecanoate (n-C16:0)  (cytosol)
   Genes: O145_RS14320 or O145_RS10205 or O145_RS08645

128. Lysophospholipase L2 (2-acylglycerophosphoglycerol, n-C16:1) (LPLIPAL2G161), EC 3.1.1.5
   2-Acyl-sn-glycero-3-phosphoglycerol (n-C16:1) + H2O => Glycerophosphoglycerol + H+ + Hexadecenoate (n-C16:1)  (cytosol)
   Genes: O145_RS08645 or O145_RS14320 or O145_RS10205

129. Lysophospholipase L2 (2-acylglycerophosphoglycerol, n-C18:0) (LPLIPAL2G180), EC 3.1.1.5
   2-Acyl-sn-glycero-3-phosphoglycerol (n-C18:0) + H2O => Glycerophosphoglycerol + H+ + octadecanoate (n-C18:0)  (cytosol)
   Genes: O145_RS10205 or O145_RS14320 or O145_RS08645

130. Lysophospholipase L2 (2-acylglycerophosphoglycerol, n-C18:1) (LPLIPAL2G181), EC 3.1.1.5
   2-Acyl-sn-glycero-3-phosphoglycerol (n-C18:1) + H2O => Glycerophosphoglycerol + H+ + octadecenoate (n-C18:1)  (cytosol)
   Genes: O145_RS08645 or O145_RS14320 or O145_RS10205

Genes: O145_RS16900, O145_RS02125, O145_RS02155, O145_RS02130, O145_RS11895, O145_RS16335, O145_RS00460, O145_RS01065, O145_RS08840, O145_RS05620, O145_RS15820, O145_RS10350, O145_RS01060, O145_RS10415, O145_RS01835, O145_RS13940, O145_RS06345, O145_RS01710, O145_RS10205, O145_RS14320, O145_RS08645, O145_RS07580, O145_RS15675